Regulon: AHBP-1B targets
Species: Arabidopsis thaliana
Database: PlantRegMap
Transcription factor gene: AT5G06950

Targets from ChIP-seq or literature (2):
PDF1.2, PR1
